Organism: Tsukamurella paurometabola DSM 20162, genome GCF_000092225.1 (Actinomycetota); 8 of 12 orthologous groups of one pathway present.

- MenF, Isochorismate synthase (COG1169; EC 5.4.4.2): TPAU_RS18420 (WP_013128257.1, 368 aa)
  chorismate = isochorismate
- MenD, 2-succinyl-5-enolpyruvyl-6-hydroxy-3-cyclohexene-1-carboxylate synthase (COG1165; EC 2.2.1.9): TPAU_RS03580 (WP_013125407.1, 548 aa)
  isochorismate + 2-oxoglutarate + H(+) = 5-enolpyruvoyl-6-hydroxy-2-succinyl-cyclohex-3-ene-1-carboxylate + CO2
- MenH, 2-succinyl-6-hydroxy-2,4-cyclohexadiene-1-carboxylate synthase (COG0596; EC 4.2.99.20): TPAU_RS00565 (WP_041944200.1, 277 aa), TPAU_RS01040 (WP_013124915.1, 259 aa), TPAU_RS02335 (WP_013125158.1, 290 aa), TPAU_RS02340 (WP_013125159.1, 298 aa), TPAU_RS02435 (WP_013125178.1, 345 aa), TPAU_RS02885 (WP_115330013.1, 256 aa), TPAU_RS03035 (WP_013125298.1, 400 aa), TPAU_RS03075 (WP_013125306.1, 284 aa), TPAU_RS04355 (WP_013125553.1, 349 aa), TPAU_RS04420 (WP_013125564.1, 231 aa), TPAU_RS05605 (WP_013125791.1, 322 aa), TPAU_RS07490 (WP_013126149.1, 330 aa), TPAU_RS07505 (WP_041944337.1, 450 aa), TPAU_RS08500 (WP_013126340.1, 277 aa), TPAU_RS09125 (WP_013126469.1, 322 aa), TPAU_RS09130 (WP_013126470.1, 309 aa), TPAU_RS09145 (WP_013126473.1, 270 aa), TPAU_RS09390 (WP_013126513.1, 361 aa), TPAU_RS10930 (WP_013126815.1, 265 aa), TPAU_RS11430 (WP_013126912.1, 265 aa), TPAU_RS11750 (WP_041944997.1, 278 aa), TPAU_RS12390 (WP_013127099.1, 287 aa), TPAU_RS14470 (WP_013127501.1, 308 aa), TPAU_RS16270 (WP_160160273.1, 247 aa), TPAU_RS17045 (WP_013127995.1, 766 aa), TPAU_RS17350 (WP_049825888.1, 314 aa), TPAU_RS17595 (WP_013128096.1, 281 aa), TPAU_RS18180 (WP_013128209.1, 281 aa), TPAU_RS18285 (WP_013128230.1, 347 aa), TPAU_RS19625 (WP_013128493.1, 322 aa), TPAU_RS19825 (WP_013128528.1, 298 aa), TPAU_RS20120 (WP_013128585.1, 282 aa), TPAU_RS20135 (WP_013128588.1, 280 aa)
  5-enolpyruvoyl-6-hydroxy-2-succinyl-cyclohex-3-ene-1-carboxylate = (1R,6R)-6-hydroxy-2-succinyl-cyclohexa-2,4-diene-1-carboxylate + pyruvate
- MenE/FadK, O-succinylbenzoic acid-CoA ligase (COG0318; EC 6.2.1.26): TPAU_RS00880 (WP_013124883.1, 636 aa), TPAU_RS02165 (WP_115329760.1, 547 aa), TPAU_RS03460 (WP_013125382.1, 381 aa), TPAU_RS05620 (WP_013125794.1, 509 aa), TPAU_RS05815 (WP_013125832.1, 603 aa), TPAU_RS06345 (WP_013125936.1, 981 aa), TPAU_RS06375 (WP_013125942.1, 472 aa), TPAU_RS09325 (WP_013126505.1, 506 aa), TPAU_RS09935 (WP_041944927.1, 541 aa), TPAU_RS10610 (WP_013126751.1, 545 aa), TPAU_RS12765 (WP_041945031.1, 553 aa), TPAU_RS14315 (WP_013127470.1, 485 aa), TPAU_RS14445 (WP_013127496.1, 807 aa), TPAU_RS16570 (WP_013127901.1, 541 aa), TPAU_RS18855 (WP_013128344.1, 1302 aa), TPAU_RS19050 (WP_245537810.1, 463 aa), TPAU_RS19180 (WP_013128407.1, 510 aa), TPAU_RS19840 (WP_013128531.1, 500 aa), TPAU_RS20530 (WP_013128661.1, 545 aa), TPAU_RS20905 (WP_013128739.1, 527 aa)
  2-succinylbenzoate + ATP + CoA = 2-succinylbenzoyl-CoA + AMP + diphosphate
- MenB, 1,4-dihydroxy-2-naphthoyl-CoA synthase (COG0447; EC 4.1.3.36): TPAU_RS03525 (WP_013125395.1, 308 aa)
  2-succinylbenzoyl-CoA + H(+) = 1,4-dihydroxy-2-naphthoyl-CoA + H2O
- FadM, 1,4-dihydroxy-2-naphthoyl-CoA hydrolase (COG0824; EC 3.1.2.28): TPAU_RS06060 (WP_245537891.1, 147 aa), TPAU_RS06960 (WP_041944807.1, 134 aa), TPAU_RS09910 (WP_013126613.1, 136 aa), TPAU_RS11520 (WP_013126930.1, 149 aa), TPAU_RS20390 (WP_013128636.1, 144 aa)
  1,4-dihydroxy-2-naphthoyl-CoA + H2O = 1,4-dihydroxy-2-naphthoate + CoA + H(+)
- MenA, 1,4-dihydroxy-2-naphthoate polyprenyltransferase (COG1575; EC 2.5.1.74): TPAU_RS03445 (WP_013125379.1, 291 aa)
  an all-trans-polyprenyl diphosphate + 1,4-dihydroxy-2-naphthoate + H(+) = a 2-demethylmenaquinol + CO2 + diphosphate
- Add, 6-amino-6-deoxyfutalosine deaminase (COG1816; EC 3.5.4.40): TPAU_RS04865 (WP_013125649.1, 375 aa)
  6-amino-6-deoxyfutalosine + H2O + H(+) = futalosine + NH4(+)
Not found in this genome: MenC (COG1441), MqnA (COG1427), MtnN (COG0775), MqnD (COG2107)

Pathway or system: Menaquinone biosynthesis.
